Pathway: Pinene, camphor and geraniol degradation - Achromobacter veterisilvae
KEGG pathway avh00907
Organism: Achromobacter veterisilvae (Prokaryotes > Bacteria > Betaproteobacteria > Achromobacter)
Genes are placed on KEGG's reference pathway by orthology. The organism may not use every step.
Only part of this genome's gene assignments is listed here.
Class: Metabolism > Metabolism of terpenoids and polyketides

Reactions:
- Citronellyl-CoA => Geranoyl-CoA. Citronellyl-CoA + Acceptor <=> Geranoyl-CoA + Reduced acceptor (R08089, EC 1.3.99.-). Catalysed by citronellyl-CoA dehydrogenase: WHX56_01600, WHX56_27265.
